Organism: Xenorhabdus stockiae. Proteins placed by automatic annotation (unreviewed entries).

Sub-pathway: XMP from xanthine
Step 1 of 1: xanthine phosphoribosyltransferase (EC 2.4.2.22); hypoxanthine phosphoribosyltransferase (EC 2.4.2.8). Genes: gpt (Xsto_02784, A0A2D0KMJ1)
  XMP + diphosphate = xanthine + 5-phospho-alpha-D-ribose 1-diphosphate [RHEA:10800]
  GMP + diphosphate = guanine + 5-phospho-alpha-D-ribose 1-diphosphate [RHEA:25424]
  IMP + diphosphate = hypoxanthine + 5-phospho-alpha-D-ribose 1-diphosphate [RHEA:17973]

Pathway: XMP biosynthesis via salvage pathway (purine metabolism) in Xenorhabdus stockiae.
